MapMan bin: Cell wall organisation > cell wall hydroxycinnamic acids > hydroxycinnamaldehyde dehydrogenase
Species: Davidia involucrata
Database: MapMan bin assignment (PLAZA 5.0)
Identifier: 21.5.1
Parent bin: Cell wall organisation > cell wall hydroxycinnamic acids

Genes assigned to this bin (2):
- Dinv36617
- Dinv41591
